# p53 signaling pathway - Poecilia mexicana (shortfin molly)
KEGG pathway pmei04115
Organism: Poecilia mexicana (shortfin molly) (Eukaryotes > Animals > Fishes > other Teleostei)
The steps and any description are KEGG's general ones. This genome's genes are matched to them by orthology.
Class: Cellular Processes > Cell growth and death

p53 activation is induced by a number of stress signals, including DNA damage, oxidative stress and activated oncogenes. The p53 protein is employed as a transcriptional activator of p53-regulated genes. This results in three major outputs; cell cycle arrest, cellular senescence or apoptosis. Other p53-regulated gene functions communicate with adjacent cells, repair the damaged DNA or set up positive and negative feedback loops that enhance or attenuate the functions of the p53 protein and integrate these stress responses with other signal transduction pathways.

[Interactions and regulation (reference wiring, genes placed by orthology)]
atm activates chek2 and tp53 by phosphorylation.
chek2 activates tp53 by phosphorylation.
tp53 activates mdm2.
tp53 induces expression of cdkn1d/cdkn1a/106924292 [CDKN1A], rprma/rprml, gadd45ga group (gadd45ga, gadd45ab, gadd45gb.1, gadd45ba, gadd45aa, 106908314 [GADD45], 106926763 [GADD45]), fas, pidd1, tnfrsfa/106934330 [TNFRSF10A_B], 106910517 [BAX]/106925142 [BAX]/106925143 [BAX], tp53i3/ei24, 106908772 [SHISA5], perp, zmat3, siah1, igfbp6/106925935 [IGFBP3], serpine1, adgrb1b, cd82b/106904686 [KAI1], thbs1b/thbs1a, ddb2, rrm2b/rrm2, sesn4/sesn1/sesn2, ptenb/ptena, tsc2, steap3, mdm2, cop1, rchy1, ccng1/ccng2/106922678 [CCNG2], ppm1d/106914848 [PPM1D], tp73, siva1, aifm2 and znf385a/106924394 [ZNF385A].
cdkn1d/cdkn1a/106924292 [CDKN1A] inhibits the complex of cdk4/cdk6/cdk21 + ccnd1 group (ccnd1, ccnd2a, ccndx, ccnd2, ccnd3) and the complex of cdk2 + ccne1/ccne2.
gadd45ga group inhibits the complex of cdk1 + ccnb1/ccnb2/ccnp.
tnfrsfa/106934330 [TNFRSF10A_B] acts indirectly on casp8 group (casp8, casp10, 106924079 [CASP8], 106934087 [CASP8]).
casp8 group activates casp3a/106931037 [CASP3].
siva1 inhibits bcl2l1 and bcl2b.
bcl2b inhibits 106910517 [BAX]/106925142 [BAX]/106925143 [BAX].
bcl2l1 inhibits 106910517 [BAX]/106925142 [BAX]/106925143 [BAX].
siah1 acts indirectly on 106907627 [CYC] group (106907627 [CYC], 106910161 [CYC], 106923569 [CYC], 106923581 [CYC]).
106907627 [CYC] group activates casp9.
casp9 activates casp3a/106931037 [CASP3].
igfbp6/106925935 [IGFBP3] inhibits igf3/igf1.
atr activates chek1 and tp53 by phosphorylation.
chek1 activates tp53 by phosphorylation.
apaf1 activates casp9.
mdm4 activates mdm2.
mdm4 inhibits tp53.
ppp1r13l inhibits tp53.

[Genes]
aifm2 (106903857): apoptosis-inducing factor 2 [K22745]
ccnb2 (106903949): G2/mitotic-specific cyclin-B2-like isoform X1 [K21770]
106904686: CD82 antigen-like [K06509]
casp9 (106905173): caspase-9 [K04399; EC 3.4.22.62]
bcl2l1 (106905594): bcl-2-like protein 1 [K04570]
casp3a (106906082): caspase-3-like [K02187; EC 3.4.22.56]
tp73 (106907358): tumor protein p73 isoform X1 [K10148]
fas (106907379): tumor necrosis factor receptor superfamily member 22-like isoform X1 [K04390]
106907627: cytochrome c [K08738]
siah1 (106907887): E3 ubiquitin-protein ligase SIAH1 isoform X1 [K04506; EC 2.3.2.27]
ptenb (106908005): phosphatidylinositol 3,4,5-trisphosphate 3-phosphatase and dual-specificity protein phosphatase PTEN-like isoform X1 [K01110; EC 3.1.3.16, 3.1.3.48, 3.1.3.67]
106908314: growth arrest and DNA damage-inducible protein GADD45 beta-like [K04402]
106908772: protein shisa-5 [K10135]
rchy1 (106909345): RING finger and CHY zinc finger domain-containing protein 1 [K10144; EC 2.3.2.27]
ccnd2a (106910011): G1/S-specific cyclin-D2 [K10151]
chek2 (106910148): serine/threonine-protein kinase Chk2 isoform X1 [K06641; EC 2.7.11.1]
106910161: cytochrome c [K08738]
tp53i3 (106910255): quinone oxidoreductase PIG3 isoform X1 [K10133; EC 1.6.5.5]
106910517: apoptosis regulator BAX [K02159]
ccnd1 (106911618): G1/S-specific cyclin-D1 [K04503]
atr (106912816): serine/threonine-protein kinase ATR isoform X1 [K06640; EC 2.7.11.1]
siva1 (106913938): apoptosis regulatory protein Siva [K22744]
igfbp6 (106914435): insulin-like growth factor-binding protein 6 [K10138]
rrm2b (106914452): ribonucleoside-diphosphate reductase subunit M2 B-like [K10808; EC 1.17.4.1]
steap3 (106914671): metalloreductase STEAP3 isoform X1 [K10142; EC 1.16.1.-]
106914848: protein phosphatase 1D-like isoform X1 [K10147; EC 3.1.3.16]
gadd45ga (106915265): growth arrest and DNA damage-inducible protein GADD45 gamma [K04402]
cd82b (106915856): CD82 antigen [K06509]
cdkn1d (106916628): cyclin-dependent kinase inhibitor 1A [K06625]
mdm4 (106917372): protein Mdm4 isoform X1 [K10127]
tsc2 (106917577): tuberin isoform X1 [K07207]
ppp1r13l (106918291): relA-associated inhibitor isoform X1 [K27356]
tp53 (106919132): cellular tumor antigen p53 [K04451]
apaf1 (106919213): apoptotic protease-activating factor 1 isoform X1 [K02084]
bcl2b (106919799): apoptosis regulator Bcl-2 isoform X1 [K02161]
gadd45ab (106920131): growth arrest and DNA damage-inducible protein GADD45 alpha-like [K04402]
cdk1 (106920233): cyclin-dependent kinase 1 [K02087; EC 2.7.11.22, 2.7.11.23]
sesn4 (106920290): sestrin 1/3 [K10141]
ccnb1 (106920582): G2/mitotic-specific cyclin-B1 [K05868]
znf385a (106920825): zinc finger protein 385A [K26543]
ccndx (106921165): G1/S-specific cyclin-D2 [K10151]
chek1 (106921319): serine/threonine-protein kinase Chk1 [K02216; EC 2.7.11.1]
ddb2 (106921844): DNA damage-binding protein 2 isoform X1 [K10140]
sesn1 (106921917): sestrin-1 isoform X1 [K10141]
cdk6 (106922087): cyclin-dependent kinase 6 [K02091; EC 2.7.11.22]
106922678: cyclin G2 [K10146]
mdm2 (106922714): E3 ubiquitin-protein ligase Mdm2 isoform X1 [K06643; EC 2.3.2.27]
cdk4 (106923269): cyclin-dependent kinase 4-like [K02089; EC 2.7.11.22]
106923569: cytochrome c [K08738]
106923581: cytochrome c [K08738]
rprma (106923853): protein reprimo [K10128]
casp8 (106924075): caspase-8-like [K04398; EC 3.4.22.61]
106924079: caspase-8-like isoform X1 [K04398; EC 3.4.22.61]
gorab (106924164): RAB6-interacting golgin [K19748]
ccnd3 (106924289): G1/S-specific cyclin-D3 [K10152]
106924292: cyclin-dependent kinase inhibitor 1A [K06625]
106924394: zinc finger protein 385A [K26543]
serpine1 (106924430): plasminogen activator inhibitor 1 [K03982]
igf3 (106924487): insulin-like growth factor 1 [K05459]
adgrb1b (106924972): brain-specific angiogenesis inhibitor 1 isoform X1 [K04596]
106925142: apoptosis regulator BAX [K02159]
106925143: apoptosis regulator BAX [K02159]
rrm2 (106925336): ribonucleoside-diphosphate reductase subunit M2 [K10808; EC 1.17.4.1]
igf1 (106925431): insulin-like growth factor I [K05459]
ccng2 (106925540): cyclin G2 [K10146]
ccng1 (106925639): cyclin-G1 [K10145]
ccne1 (106925768): G1/S-specific cyclin-E1 isoform X1 [K06626]
106925935: insulin-like growth factor-binding protein 3 [K10138]
ccnd2 (106926112): G1/S-specific cyclin-D2 isoform X1 [K10151]
casp10 (106926427): caspase-8-like isoform X1 [K04398; EC 3.4.22.61]
tnfrsfa (106926654): tumor necrosis factor receptor superfamily member 10B-like isoform X1 [K04722]
106926763: growth arrest and DNA damage-inducible protein GADD45 gamma-like [K04402]
gadd45gb.1 (106926769): growth arrest and DNA damage-inducible protein GADD45 gamma-like [K04402]
gadd45ba (106927097): growth arrest and DNA damage-inducible protein GADD45 beta [K04402]
perp (106927533): p53 apoptosis effector related to PMP-22 [K10136]
rprml (106927716): reprimo, TP53-dependent G2 arrest mediator candidate [K10128]
ppm1d (106927767): protein phosphatase 1D [K10147; EC 3.1.3.16]
cdkn1a (106928197): cyclin-dependent kinase inhibitor 1A [K06625]
cdk21 (106928508): cyclin-dependent kinase 4-like isoform X1 [K02091; EC 2.7.11.22]
atm (106928690): serine-protein kinase ATM isoform X1 [K04728; EC 2.7.11.1]
zmat3 (106928992): zinc finger matrin-type protein 3 isoform X1 [K10137]
ptena (106929121): phosphatidylinositol 3,4,5-trisphosphate 3-phosphatase and dual-specificity protein phosphatase PTEN isoform X1 [K01110; EC 3.1.3.16, 3.1.3.48, 3.1.3.67]
thbs1b (106929407): thrombospondin-1 [K16857]
cdk2 (106929452): cyclin-dependent kinase 2 [K02206; EC 2.7.11.22]
ei24 (106929759): etoposide-induced protein 2.4 homolog [K10134]
thbs1a (106930609): thrombospondin 1 [K16857]
pidd1 (106930768): p53-induced death domain-containing protein 1 [K10130]
106931037: caspase-3-like [K02187; EC 3.4.22.56]
ccne2 (106931298): G1/S-specific cyclin-E2 [K06626]
sesn2 (106931862): sestrin 2 [K20394]
ccnp (106932107): G2/mitotic-specific cyclin-B2-like isoform X1 [K21770]
cop1 (106932989): E3 ubiquitin-protein ligase RFWD2 [K10143; EC 2.3.2.27]
gadd45aa (106933439): growth arrest and DNA damage-inducible protein GADD45 alpha isoform X1 [K04402]
bcl2l1 (106933640): LOW QUALITY PROTEIN: bcl-2-like protein 1 [K04570]
106934087: uncharacterized protein LOC106934087 [K04398; EC 3.4.22.61]
106934330: tumor necrosis factor receptor superfamily member 10B-like isoform X1 [K04722]

[Related pathways]
Cell cycle; Apoptosis; Cellular senescence
